MapMan bin: Cell cycle organisation > cell cycle control > cyclin-dependent regulation > cyclin-dependent protein kinase complex
Species: Triticum turgidum
Database: MapMan bin assignment (PLAZA 5.0)
Identifier: 13.1.1.2
Parent bin: Cell cycle organisation > cell cycle control > cyclin-dependent regulation
Child terms with annotated genes: Cell cycle organisation > cell cycle control > cyclin-dependent regulation > cyclin-dependent protein kinase complex > catalytic component CDKA (2); Cell cycle organisation > cell cycle control > cyclin-dependent regulation > cyclin-dependent protein kinase complex > catalytic component CDKB (4); Cell cycle organisation > cell cycle control > cyclin-dependent regulation > cyclin-dependent protein kinase complex > catalytic component CDKC (4); Cell cycle organisation > cell cycle control > cyclin-dependent regulation > cyclin-dependent protein kinase complex > catalytic component CDKD (2); Cell cycle organisation > cell cycle control > cyclin-dependent regulation > cyclin-dependent protein kinase complex > catalytic component CDKE (1); Cell cycle organisation > cell cycle control > cyclin-dependent regulation > cyclin-dependent protein kinase complex > catalytic component CDKF (2); Cell cycle organisation > cell cycle control > cyclin-dependent regulation > cyclin-dependent protein kinase complex > catalytic component CDKG (4)

Cell cycle organisation > cell cycle control > cyclin-dependent regulation > cyclin-dependent protein kinase complex > catalytic component CDKA (2):
TRITD4Bv1G196670, TRITD5Av1G247280

Cell cycle organisation > cell cycle control > cyclin-dependent regulation > cyclin-dependent protein kinase complex > catalytic component CDKB (4):
TRITD4Av1G154400, TRITD5Av1G110620, TRITD5Bv1G091840, TRITD7Av1G094300

Cell cycle organisation > cell cycle control > cyclin-dependent regulation > cyclin-dependent protein kinase complex > catalytic component CDKC (4):
TRITD3Av1G273500, TRITD1Bv1G143240, TRITD3Bv1G268390, TRITD1Av1G156670

Cell cycle organisation > cell cycle control > cyclin-dependent regulation > cyclin-dependent protein kinase complex > catalytic component CDKD (2):
TRITD1Av1G157740, TRITD1Bv1G144070

Cell cycle organisation > cell cycle control > cyclin-dependent regulation > cyclin-dependent protein kinase complex > catalytic component CDKE (1):
TRITD1Av1G129510

Cell cycle organisation > cell cycle control > cyclin-dependent regulation > cyclin-dependent protein kinase complex > catalytic component CDKF (2):
TRITD7Av1G183830, TRITD7Bv1G136820

Cell cycle organisation > cell cycle control > cyclin-dependent regulation > cyclin-dependent protein kinase complex > catalytic component CDKG (4):
TRITD6Bv1G127510 TRITD6Av1G133880 TRITD2Av1G208940 TRITD2Bv1G172790
